Organism: Metabacillus indicus. Proteins placed by automatic annotation (unreviewed entries).

Other members. Genes: GS18_0216625 (A0A084GNX1)

Pathway: butanoate metabolism (lipid metabolism) in Metabacillus indicus.
